RNA biosynthesis > transcriptional regulation > AHL transcription factor superfamily > clade-A transcription factor (AHL)
Salvia bowleyana, MapMan bin assignment (PLAZA 5.0)

Identifier: 15.5.8.1
Parent bin: RNA biosynthesis > transcriptional regulation > AHL transcription factor superfamily

Genes assigned to this bin (9):
- SalBow3G0604
- SalBow3G1229
- SalBow3G3245
- SalBow5G2317
- SalBow5G2746
- SalBow5G4702
- SalBow6G0241
- SalBow6G0703
- SalBow6G3676
